Clusters of the STRING functional association network
Organism: Methanosarcina barkeri 3

Carboxymuconolactone decarboxylase-like, and Ferric iron binding: AKB80713.1, AKB81489.1, AKB81563.1, AKB82010.1, AKB82745.1, AKB82846.1
Mixed, incl. KaiC domain, and KaiB domain: AKB81039.1, AKB81040.1, AKB81161.1, AKB81163.1, AKB81315.1, AKB81316.1, AKB81317.1, AKB82379.1, AKB82781.1, AKB83508.1
KaiC domain, and KaiB domain: AKB81161.1, AKB81163.1, AKB81315.1, AKB81316.1, AKB81317.1
Amino sugar and nucleotide sugar metabolism, and Glycosyl transferases group 1: AKB80814.1, AKB80844.1, AKB80871.1, AKB81127.1, AKB81743.1, AKB81744.1, AKB82180.1, AKB82181.1, AKB82183.1, AKB82186.1, AKB82187.1, AKB82188.1, AKB82189.1, AKB82190.1, AKB82196.1, AKB82199.1, AKB82203.1, AKB82204.1, AKB82234.1, AKB82698.1, AKB83075.1, glmS, glmM, AKB83078.1, AKB83321.1, gmd, fcl, AKB83327.1, AKB83329.1, AKB83330.1, AKB83331.1, AKB83332.1, AKB83333.1, AKB83386.1, AKB83387.1, AKB83903.1, AKB83904.1, AKB83905.1, AKB83911.1, AKB83912.1, AKB83914.1, AKB83915.1, AKB83919.1, AKB83920.1, AKB83921.1, AKB83922.1, AKB83927.1, AKB83997.1
Amino sugar and nucleotide sugar metabolism, and Hexapeptide repeat: AKB80844.1, AKB81744.1, AKB82180.1, AKB82183.1, AKB82186.1, AKB82187.1, AKB82188.1, AKB82189.1, AKB82190.1, AKB82199.1, AKB82203.1, AKB82204.1, AKB82234.1, AKB82698.1, AKB83075.1, glmS, glmM, AKB83078.1, AKB83321.1, gmd, fcl, AKB83387.1, AKB83903.1, AKB83904.1, AKB83905.1, AKB83911.1, AKB83912.1, AKB83914.1, AKB83915.1, AKB83919.1, AKB83920.1, AKB83921.1, AKB83922.1, AKB83927.1
Galactose metabolism, and Nucleotidyl transferase domain: AKB80844.1, AKB82180.1, AKB82234.1, AKB82698.1, AKB83075.1, glmS, glmM, AKB83078.1, AKB83321.1, AKB83387.1, AKB83903.1, AKB83904.1, AKB83905.1, AKB83927.1
Streptomycin biosynthesis, and SIS domain: AKB82698.1, AKB83075.1, glmS, glmM, AKB83078.1
Pentose and glucuronate interconversions, and Galactose catabolic process: AKB80844.1, AKB82180.1, AKB83903.1, AKB83904.1, AKB83905.1
Amino sugar and nucleotide sugar metabolism, and Hexapeptide transferase, conserved site: AKB81744.1, AKB82183.1, AKB82186.1, AKB82187.1, AKB82188.1, AKB82189.1, AKB82190.1, AKB82199.1, AKB82203.1, AKB82204.1, gmd, fcl, AKB83919.1, AKB83920.1, AKB83921.1, AKB83922.1
Mixed, incl. UDP-N-acetylglucosamine 2-epimerase, and DegT/DnrJ/EryC1/StrS aminotransferase: AKB81744.1, AKB82183.1, AKB83919.1, AKB83920.1, AKB83921.1, AKB83922.1
NAD-dependent epimerase/dehydratase, and DegT/DnrJ/EryC1/StrS aminotransferase: AKB82186.1, AKB82187.1, AKB82190.1, gmd, fcl
Glycosyl transferase, family 1, and Glycosyltransferase 2-like: AKB80814.1, AKB80871.1, AKB81127.1, AKB81743.1, AKB82181.1, AKB82196.1, AKB83327.1, AKB83329.1, AKB83330.1, AKB83331.1, AKB83332.1, AKB83333.1, AKB83386.1, AKB83997.1
Glycosyltransferase subfamily 4-like, N-terminal domain, and Alpha/beta hydrolase family: AKB80871.1, AKB82181.1, AKB83331.1, AKB83332.1, AKB83333.1, AKB83386.1, AKB83997.1
Ribosome: rpl21e, rpl37ae, AKB81487.1, rps6e, infB, rpl24e, rps28e, rpl30e, rps12, rps7, fusA, rps10, rpl37e, rps8e, rps15, rpl44e, gltX, rps2, rps9, rpl13, map, rpl10e, rps3ae, rps11, rps4, rps13, adk, rpl15, rpl30, rps5, rpl18, rpl19e, rpl32e, rpl6, rps8, rps14, AKB83186.1, rps4e, rpl24, rpl14, AKB83190.1, rpl29, rps3, rpl22, rps19p, rpl2, rpl23, rpl4, rpl3, rps24e, rps19e, rpl39e, rpl31e, rpl18a, rpl12, rpl10, rpl1, rpl40e, eif5a, rps17e
Glycosylation, and ABC transporter, teichoic acids export TagH-like: AKB81303.1, AKB81304.1, AKB82210.1, AKB82211.1, AKB83325.1, AKB83326.1, AKB83463.1, AKB83464.1, AKB83465.1, AKB83466.1, AKB83467.1, AKB83468.1, AKB83469.1, AKB83694.1, AKB83893.1
ABC transporter, teichoic acids export TagH-like, and ABC-2 type transporter: AKB83325.1, AKB83326.1, AKB83463.1, AKB83464.1, AKB83465.1
Structural constituent of ribosome: rpl21e, rpl37ae, AKB81487.1, rps6e, infB, rpl24e, rps28e, rpl30e, rps12, rps7, fusA, rps10, rpl37e, rps8e, rps15, rpl44e, gltX, rps2, rps9, rpl13, rpl10e, rps3ae, rps4, rps13, rpl30, rpl18, rpl19e, rpl32e, rpl6, rps8, rps14, rps4e, rpl14, AKB83190.1, rps3, rpl22, rps19p, rpl23, rpl3, rps24e, rps19e, rpl31e, rpl18a, rpl12, rpl1, rpl40e, eif5a, rps17e
Glycosyl transferase family 2, and Endomembrane system: AKB81303.1, AKB81304.1, AKB82210.1, AKB82211.1, AKB83694.1, AKB83893.1
Mixed, incl. NodB homology domain, and Dolichyl-phosphate beta-D-mannosyltransferase activity: AKB80905.1, AKB80906.1, AKB82142.1, AKB82182.1, AKB82185.1, AKB82207.1, AKB82304.1, AKB82305.1, AKB82306.1, AKB83891.1, AKB83925.1
Mixed, incl. NodB homology domain, and Dolichyl-phosphate beta-D-mannosyltransferase activity: AKB82185.1, AKB82207.1, AKB82304.1, AKB82305.1, AKB82306.1, AKB83891.1
Structural constituent of ribosome: rpl21e, rpl37ae, AKB81487.1, rps6e, infB, rpl24e, rps28e, rpl30e, rps12, rps7, fusA, rps10, rpl37e, rps15, rpl44e, rps2, rpl13, rpl10e, rps3ae, rps4, rps13, rpl18, rpl19e, rpl32e, rpl6, rps8, rps14, rps4e, rpl14, AKB83190.1, rps3, rpl22, rps19p, rpl3, rps24e, rps19e, rpl31e, rpl18a, rpl12, rpl1, rpl40e, eif5a, rps17e
Structural constituent of ribosome: rpl21e, rpl37ae, AKB81487.1, rps6e, rpl24e, rps28e, rpl30e, rps12, rps7, fusA, rps10, rpl37e, rpl44e, rps2, rpl13, rpl10e, rps3ae, rps4, rps13, rpl18, rpl19e, rpl32e, rps8, rps14, rps4e, rpl14, AKB83190.1, rps3, rps19p, rpl3, rps24e, rps19e, rpl31e, rpl18a, rpl1, rpl40e, eif5a, rps17e
Structural constituent of ribosome: rpl21e, rpl37ae, AKB81487.1, rps6e, rpl24e, rps28e, rps7, rpl37e, rpl44e, rpl13, rpl10e, rps3ae, rps4, rps13, rpl19e, rpl32e, rps8, rps4e, rps3, rps24e, rps19e, rpl31e, rpl18a, rpl40e, rps17e
Mixed, incl. Glycosyl transferases group 1, and Thylakoid: AKB82191.1, AKB82192.1, AKB82193.1, AKB82194.1, AKB82195.1
Mixed, incl. Alpha-glucosidase activity, and Glycosyl hydrolase family 57: AKB81199.1, AKB81200.1, AKB81201.1, AKB81246.1, AKB81515.1, AKB82099.1, AKB82166.1, AKB82214.1, AKB82822.1, AKB83525.1, AKB83634.1, AKB83635.1
Glycosyl hydrolase family 57, and Glycogen debranching enzyme: AKB81515.1, AKB82099.1, AKB82166.1, AKB82822.1, AKB83634.1, AKB83635.1
Mannoside phosphorylase, and Glycoside hydrolase family 16: AKB81240.1, AKB81241.1, AKB81242.1, AKB81721.1, AKB82215.1
Mixed, incl. Sulfur relay system, and Iron-sulfur cluster assembly: iscS, AKB80643.1, AKB80699.1, AKB80700.1, AKB80701.1, AKB80702.1, AKB80703.1, AKB80737.1, AKB80738.1, AKB80739.1, AKB81193.1, AKB81194.1, AKB81409.1, AKB81410.1, iscS-2, AKB81414.1, thiI, iscS-3, AKB81545.1, AKB81572.1, AKB81614.1, AKB81615.1, AKB81717.1, AKB81882.1, thiI-2, AKB82097.1, AKB82129.1, AKB82130.1, AKB82299.1, AKB82301.1, AKB82302.1, fdhD, AKB82691.1, AKB82710.1, AKB82732.1, truA, AKB82795.1, AKB82821.1, AKB83389.1, moaC, AKB83597.1, AKB83598.1, AKB83676.1, AKB83792.1, AKB83863.1, AKB83864.1, moaA
Mixed, incl. Sulfur relay system, and Iron-sulfur cluster assembly: iscS, AKB80643.1, AKB80737.1, AKB80738.1, AKB80739.1, AKB81193.1, AKB81194.1, AKB81409.1, AKB81410.1, iscS-2, AKB81414.1, thiI, iscS-3, AKB81545.1, AKB81572.1, AKB81614.1, AKB81615.1, AKB81717.1, AKB81882.1, thiI-2, AKB82097.1, AKB82129.1, AKB82130.1, AKB82301.1, AKB82302.1, fdhD, AKB82691.1, AKB82710.1, AKB82732.1, truA, AKB82795.1, AKB82821.1, AKB83389.1, moaC, AKB83597.1, AKB83598.1, AKB83676.1, AKB83792.1, AKB83863.1, AKB83864.1, moaA
Iron-sulfur cluster assembly, and Thil, AANH domain: iscS, AKB80643.1, AKB81410.1, iscS-2, thiI, iscS-3, AKB81545.1, AKB81572.1, thiI-2, AKB82097.1, AKB82129.1, AKB82130.1, AKB82301.1, AKB82302.1, AKB82691.1, AKB83863.1, AKB83864.1
Iron-sulfur cluster assembly, and FeS cluster assembly SUF system, ATPase SufC: AKB80643.1, AKB81410.1, iscS-3, AKB81545.1, AKB81572.1, AKB82097.1, AKB82129.1, AKB82130.1, AKB82691.1, AKB83863.1, AKB83864.1
Iron-sulfur cluster assembly, and FeS cluster assembly SUF system, ATPase SufC: AKB81410.1, AKB81572.1, AKB82097.1, AKB82129.1, AKB82130.1
[2Fe-2S] cluster assembly, and Thil, AANH domain: iscS, iscS-2, thiI, thiI-2, AKB82301.1, AKB82302.1
Prosthetic group metabolic process, and Molybdate ion transport: AKB80737.1, AKB80738.1, AKB80739.1, AKB81193.1, AKB81194.1, AKB81409.1, AKB81414.1, AKB81614.1, AKB81615.1, fdhD, AKB82710.1, AKB82732.1, AKB82821.1, AKB83389.1, moaC, AKB83597.1, AKB83598.1, AKB83676.1, AKB83792.1, moaA
Prosthetic group metabolic process: AKB81409.1, AKB81414.1, AKB81614.1, AKB81615.1, fdhD, AKB82710.1, AKB82821.1, moaC, AKB83597.1, AKB83598.1, AKB83676.1, moaA
Prosthetic group metabolic process: AKB81615.1, AKB82821.1, moaC, AKB83597.1, AKB83676.1, moaA
Molybdate ion transport: AKB80737.1, AKB80738.1, AKB80739.1, AKB81193.1, AKB81194.1
DsrEFH-like, and tRNA wobble position uridine thiolation: AKB80699.1, AKB80700.1, AKB80701.1, AKB80702.1, AKB80703.1, AKB82299.1
Mixed, incl. Thiamine metabolism, and F420, menaquinone cofactor biosynthesis: AKB80656.1, rsgA, AKB80996.1, thiE, thiM, AKB81610.1, AKB81866.1, AKB81867.1, cofG, cofH, cofH-2, cofC, AKB82032.1, cofD, cofE, thiC, thi4, AKB83010.1, thiC-2, AKB83736.1, AKB83815.1, thiL
Thiamine metabolism: AKB80656.1, rsgA, AKB80996.1, thiE, thiM, AKB81610.1, AKB82032.1, thiC, thiC-2, AKB83815.1, thiL
